Butanoate metabolism - Pelolinea submarina
KEGG pathway psub00650
Organism: Pelolinea submarina (Prokaryotes > Bacteria > Chloroflexota > Pelolinea)
Derived from the reference map by orthology, which does not show that the pathway is active here.
Class: Metabolism > Carbohydrate metabolism

Reactions
Acetyl-CoA <=> Acetoacetyl-CoA. 2 Acetyl-CoA <=> CoA + Acetoacetyl-CoA (R00238, EC 2.3.1.9). Catalysed by acetyl-CoA C-acetyltransferase: Pelsub_P0186, Pelsub_P2000.
Acetoacetyl-CoA + Acetyl-CoA => (S)-3-Hydroxy-3-methylglutaryl-CoA. (S)-3-Hydroxy-3-methylglutaryl-CoA + CoA <=> Acetyl-CoA + H2O + Acetoacetyl-CoA (R01978, EC 2.3.3.10). Catalysed by hydroxymethylglutaryl-CoA synthase: Pelsub_P0185.
Pyruvate => (S)-2-Acetolactate. (S)-2-Acetolactate + CO2 <=> 2 Pyruvate (R00226, EC 2.2.1.6). Catalysed by acetolactate synthase I/II/III large subunit: Pelsub_P0429; acetolactate synthase I/III small subunit: Pelsub_P0430.
Pyruvate => Acetyl-CoA. 2 Reduced ferredoxin + Acetyl-CoA + CO2 + 2 H+ <=> 2 Oxidized ferredoxin + Pyruvate + CoA (R01196, EC 1.2.7.1, 1.2.7.11). Catalysed by 2-oxoglutarate/2-oxoacid ferredoxin oxidoreductase subunit alpha: Pelsub_P0020, Pelsub_P1813; 2-oxoglutarate/2-oxoacid ferredoxin oxidoreductase subunit beta: Pelsub_P0021, Pelsub_P1812; pyruvate-ferredoxin/flavodoxin oxidoreductase: Pelsub_P0692.
Butanal => Butanoyl-CoA. Butanal + CoA + NAD+ <=> Butanoyl-CoA + NADH + H+ (R01172, EC 1.2.1.10). Catalysed by acetaldehyde dehydrogenase (acetylating): Pelsub_P0764; acetaldehyde dehydrogenase / alcohol dehydrogenase: Pelsub_P2016.
Butanoic acid <=> Butanoylphosphate. ATP + Butanoic acid <=> ADP + Butanoylphosphate (R01688, EC 2.7.2.7). Catalysed by butyrate kinase: Pelsub_P2906.
Glutaconyl-1-CoA => Crotonoyl-CoA. Glutaconyl-1-CoA <=> Crotonoyl-CoA + CO2 (R03028, EC 1.3.8.6, 7.2.4.5). Catalysed by carboxybiotin decarboxylase: Pelsub_P1100.
